Clusters of the STRING functional association network
Organism: Selaginella moellendorffii
Each line gives the genes, then the name.

D8R1J1_SELML, D8RJX1_SELML, D8S8Y4_SELML, D8TA19_SELML, D8TBJ1_SELML -> Mixed, incl. PLAC8 family, and Meiotically up-regulated gene family
D8RC87_SELML, D8RG66_SELML, D8SPL5_SELML, D8T334_SELML, D8TEU5_SELML, D8TEU6_SELML, D8TEV2_SELML, D8TEV3_SELML, D8TEV4_SELML, D8TEV8_SELML, D8TEV9_SELML -> Chitinase class I
D8TEU5_SELML, D8TEU6_SELML, D8TEV2_SELML, D8TEV3_SELML, D8TEV4_SELML, D8TEV8_SELML -> Chitinase class I
D8RIE3_SELML, D8RZA5_SELML, D8RZA6_SELML, D8S8Y0_SELML, D8SYE7_SELML, D8SYF2_SELML -> Hormone receptor binding, and Sphingoid catabolic process
D8RI15_SELML, D8SFN2_SELML, D8SFN6_SELML, D8SFN9_SELML, D8T9C3_SELML -> E3 ubiquitin-protein ligase BAH1, and Purple acid phosphatase-like
FucTA, D8QT93_SELML, D8QTL8_SELML, GntII, D8QYQ5_SELML, D8QZD8_SELML, D8R2H5_SELML, D8R3X5_SELML, D8R549_SELML, GT61A2, XylT, D8R8Y2_SELML, D8RAI5_SELML, D8RBB4_SELML, D8RD81_SELML, FucTB, D8RPD2_SELML, D8RQ51_SELML, D8RTG0_SELML, D8RTM4_SELML, D8RTN8_SELML, D8RWH1_SELML, D8RYB7_SELML, D8RZF2_SELML, D8S3V6_SELML, D8S6F5_SELML, D8S6R6_SELML, GntI, D8SAZ4_SELML, D8SD28_SELML, D8SH82_SELML, D8SL82_SELML, D8SM40_SELML, D8SMM2_SELML, D8SNL4_SELML, D8STB3_SELML, D8SUL1_SELML, GT31B1-2, D8SY73_SELML, GT31B1-1, D8T1X5_SELML, D8T3S4_SELML, D8T5H4_SELML, D8T5I8_SELML, D8T5I9_SELML, D8T6H3_SELML, D8T6N4_SELML, D8T708_SELML, D8T785_SELML, D8TCW0_SELML, D8TD06_SELML, SELMODRAFT_228, D8TE28_SELML -> Mixed, incl. Alpha-mannosidase activity, and Alpha-galactosidase activity
FucTA, D8QT93_SELML, GntII, D8QZD8_SELML, D8R2H5_SELML, D8R3X5_SELML, D8R549_SELML, GT61A2, XylT, D8RAI5_SELML, FucTB, D8RQ51_SELML, D8RTG0_SELML, D8RTN8_SELML, D8RWH1_SELML, D8RZF2_SELML, D8S3V6_SELML, D8S6R6_SELML, GntI, D8SAZ4_SELML, D8SD28_SELML, D8SH82_SELML, D8SL82_SELML, D8SMM2_SELML, D8SNL4_SELML, D8STB3_SELML, D8SUL1_SELML, GT31B1-2, D8SY73_SELML, GT31B1-1, D8T1X5_SELML, D8T3S4_SELML, D8T5H4_SELML, D8T708_SELML, D8TCW0_SELML, D8TD06_SELML, SELMODRAFT_228 -> Mixed, incl. Alpha-mannosidase activity, and Glycosyltransferase 61
FucTA, GntII, D8R3X5_SELML, D8R549_SELML, XylT, D8RAI5_SELML, FucTB, D8RTN8_SELML, D8RWH1_SELML, D8RZF2_SELML, D8S3V6_SELML, D8S6R6_SELML, GntI, D8SAZ4_SELML, D8SD28_SELML, D8SH82_SELML, D8SL82_SELML, D8SMM2_SELML, D8SNL4_SELML, GT31B1-2, D8SY73_SELML, GT31B1-1, D8T3S4_SELML, D8T5H4_SELML, D8T708_SELML, SELMODRAFT_228 -> Mixed, incl. Alpha-mannosidase activity, and Lewis blood group biosynthesis
FucTA, GntII, D8R3X5_SELML, D8R549_SELML, XylT, D8RAI5_SELML, FucTB, D8RTN8_SELML, D8RZF2_SELML, D8S3V6_SELML, GntI, D8SD28_SELML, D8SH82_SELML, D8SMM2_SELML, GT31B1-2, D8SY73_SELML, GT31B1-1, D8T3S4_SELML, D8T5H4_SELML, D8T708_SELML, SELMODRAFT_228 -> Mixed, incl. Mannosyl-oligosaccharide mannosidase activity, and Lewis blood group biosynthesis
FucTA, GntII, D8R3X5_SELML, D8R549_SELML, XylT, D8RAI5_SELML, FucTB, D8RTN8_SELML, D8RZF2_SELML, D8S3V6_SELML, GntI, GT31B1-2, GT31B1-1, D8T3S4_SELML, D8T5H4_SELML, SELMODRAFT_228 -> Mannosyl-oligosaccharide mannosidase activity, and Lewis blood group biosynthesis
GntII, D8R3X5_SELML, D8R549_SELML, D8RAI5_SELML, D8RTN8_SELML, D8RZF2_SELML, D8S3V6_SELML, GntI, D8T5H4_SELML, SELMODRAFT_228 -> N-glycan trimming and elongation in the cis-Golgi, and Mannosyl-oligosaccharide 1,3-1,6-alpha-mannosidase activity
GntII, D8RTN8_SELML, D8RZF2_SELML, GntI, SELMODRAFT_228 -> Mannosyl-oligosaccharide 1,3-1,6-alpha-mannosidase activity, and N-glycan trimming and elongation in the cis-Golgi
FucTA, XylT, FucTB, GT31B1-2, GT31B1-1 -> Lewis blood group biosynthesis, and Galactoside-binding lectin
D8R2H5_SELML, D8RTG0_SELML, D8STB3_SELML, D8SUL1_SELML, D8T1X5_SELML, D8TCW0_SELML -> Berberine/berberine-like, and Mannan endo-1,4-beta-mannosidase-like
D8QTL8_SELML, D8R8Y2_SELML, D8RBB4_SELML, D8RD81_SELML, D8RPD2_SELML, D8RTM4_SELML, D8RYB7_SELML, D8S6F5_SELML, D8SM40_SELML, D8T5I8_SELML, D8T785_SELML, D8TE28_SELML -> Alpha galactosidase A, and Beta-L-arabinofuranosidase, GH127
D8QTL8_SELML, D8RD81_SELML, D8RPD2_SELML, D8SM40_SELML, D8T5I8_SELML, D8TE28_SELML -> Alpha galactosidase A, and Beta-L-arabinofuranosidase, GH127
D8QNN4_SELML, D8QT29_SELML, D8QWL8_SELML, D8R2A4_SELML, D8R3B3_SELML, D8RBL7_SELML, D8RDW8_SELML, D8REG0_SELML, D8RG81_SELML, D8RKE4_SELML, D8RLN6_SELML, D8RN69_SELML, D8RNX3_SELML, D8RR40_SELML, D8RUF1_SELML, D8RVN0_SELML, D8RWR9_SELML, D8RWS0_SELML, D8RX13_SELML, D8RY13_SELML, D8S0H5_SELML, D8S2D3_SELML, D8S333_SELML, D8S856_SELML, D8SB66_SELML, D8SBZ0_SELML, D8SF77_SELML, D8SN81_SELML, D8SPM7_SELML, D8SR99_SELML, D8SRT9_SELML, D8SX54_SELML, D8SXD5_SELML, D8T0F4_SELML, D8T3I9_SELML, D8T3S6_SELML, D8T6T8_SELML, D8TBJ8_SELML, D8TCE5_SELML, D8TD33_SELML, D8TD61_SELML, D8TD63_SELML, D8TDA0_SELML, D8TFL0_SELML -> Mixed, incl. Ferrous iron transport protein B, and Alpha/beta knot methyltransferases
DL1C-1, D8QZ38_SELML, D8QZ61_SELML, D8R0D6_SELML, D8R3M6_SELML, D8R9Z8_SELML, D8RA20_SELML, D8RC38_SELML, D8RFJ9_SELML, D8RGA5_SELML, D8RGD4_SELML, D8RHK7_SELML, D8RM59_SELML, D8RM71_SELML, D8RMJ0_SELML, D8RNU6_SELML, D8RZB9_SELML, D8S4S9_SELML, D8S6N1_SELML, D8S9C8_SELML, D8SDQ9_SELML, D8SF22_SELML, D8SJ94_SELML, D8SLM4_SELML, D8SRM3_SELML, D8SSG3_SELML, D8SVA4_SELML, D8SVS9_SELML, D8SWQ6_SELML, D8SXG1_SELML, D8SYQ0_SELML, D8SZI9_SELML, D8T1V8_SELML, D8T2H6_SELML, D8T2Y4_SELML, D8T9L1_SELML, D8TBR4_SELML, D8TBS5_SELML, D8TEE8_SELML, D8TFE1_SELML -> Purple acid phosphatase, metallophosphatase domain, and Probable inactive purple acid phosphatase 14/16/28/29
DL1C-1, D8QZ38_SELML, D8QZ61_SELML, D8R0D6_SELML, D8R3M6_SELML, D8R9Z8_SELML, D8RC38_SELML, D8RFJ9_SELML, D8RGD4_SELML, D8RHK7_SELML, D8RM59_SELML, D8RM71_SELML, D8RMJ0_SELML, D8RZB9_SELML, D8S4S9_SELML, D8S9C8_SELML, D8SDQ9_SELML, D8SF22_SELML, D8SJ94_SELML, D8SLM4_SELML, D8SRM3_SELML, D8SSG3_SELML, D8SVA4_SELML, D8SVS9_SELML, D8SZI9_SELML, D8T1V8_SELML, D8T2H6_SELML, D8T2Y4_SELML, D8TBR4_SELML, D8TBS5_SELML, D8TEE8_SELML, D8TFE1_SELML -> Purple acid phosphatase, metallophosphatase domain, and Transmembrane receptor protein serine/threonine kinase activity
DL1C-1, D8R0D6_SELML, D8R9Z8_SELML, D8RC38_SELML, D8RFJ9_SELML, D8RGD4_SELML, D8RHK7_SELML, D8RM59_SELML, D8RM71_SELML, D8RMJ0_SELML, D8RZB9_SELML, D8S4S9_SELML, D8S9C8_SELML, D8SDQ9_SELML, D8SJ94_SELML, D8SLM4_SELML, D8SVA4_SELML, D8SVS9_SELML, D8T1V8_SELML, D8T2Y4_SELML, D8TBR4_SELML, D8TBS5_SELML, D8TEE8_SELML, D8TFE1_SELML -> Purple acid phosphatase, metallophosphatase domain, and Dynamin stalk domain
DL1C-1, D8R9Z8_SELML, D8RC38_SELML, D8RFJ9_SELML, D8RM59_SELML, D8RM71_SELML, D8RZB9_SELML, D8S9C8_SELML, D8SDQ9_SELML, D8SJ94_SELML, D8SVA4_SELML, D8SVS9_SELML, D8T1V8_SELML, D8T2Y4_SELML, D8TBR4_SELML, D8TBS5_SELML -> Purple acid phosphatase, N-terminal
DL1C-1, D8RM59_SELML, D8S9C8_SELML, D8SDQ9_SELML, D8SJ94_SELML, D8SVS9_SELML, D8T1V8_SELML, D8TBR4_SELML -> Purple acid Phosphatase, N-terminal domain, and Dynamin stalk domain
D8QT29_SELML, D8RDW8_SELML, D8RKE4_SELML, D8RLN6_SELML, D8RN69_SELML, D8RNX3_SELML, D8RWR9_SELML, D8RWS0_SELML, D8S0H5_SELML, D8SB66_SELML, D8SBZ0_SELML, D8SF77_SELML, D8SN81_SELML, D8SR99_SELML, D8SRT9_SELML, D8SX54_SELML, D8SXD5_SELML, D8T6T8_SELML, D8TCE5_SELML, D8TD61_SELML, D8TD63_SELML -> Mixed, incl. Ferrous iron transport protein B, and MnmG, N-terminal domain
D8R0D6_SELML, D8RHK7_SELML, D8RMJ0_SELML, D8SLM4_SELML, D8TEE8_SELML, D8TFE1_SELML -> Mixed, incl. Phosphate ion homeostasis, and Purple acid phosphatase, Fn3-like domain
D8QZ61_SELML, D8R3M6_SELML, D8SF22_SELML, D8SRM3_SELML, D8SSG3_SELML, D8T2H6_SELML -> Purple acid phosphatase, N-terminal, and Transmembrane receptor protein serine/threonine kinase activity
D8RA20_SELML, D8RNU6_SELML, D8S6N1_SELML, D8SXG1_SELML, D8SYQ0_SELML -> Probable inactive purple acid phosphatase 14/16/28/29, and Purple acid phosphatase, N-terminal
D8QT29_SELML, D8RLN6_SELML, D8RN69_SELML, D8RWR9_SELML, D8RWS0_SELML, D8S0H5_SELML, D8SB66_SELML, D8SF77_SELML, D8SN81_SELML, D8SR99_SELML, D8SRT9_SELML, D8SX54_SELML, D8T6T8_SELML, D8TCE5_SELML, D8TD61_SELML, D8TD63_SELML -> Ferrous iron transport protein B, and MnmG, N-terminal domain
D8QQD3_SELML, D8QSK4_SELML, D8RQT6_SELML, D8S008_SELML, D8TGS0_SELML -> Chitin binding domain
D8QT54_SELML, D8QY89_SELML, D8R0I9_SELML, D8R2D8_SELML, D8R363_SELML, D8R3F9_SELML, D8R5I1_SELML, D8RB69_SELML, D8RGM1_SELML, D8RMQ8_SELML, D8RRA9_SELML, D8RTC9_SELML, D8RTX7_SELML, D8RVI0_SELML, D8RX74_SELML, D8RYG7_SELML, D8S281_SELML, D8S573_SELML, D8SI48_SELML, D8SLT7_SELML, D8SQS0_SELML, D8TC86_SELML -> L-ascorbic acid binding, and Proline iminopeptidase
D8QY89_SELML, D8R0I9_SELML, D8R2D8_SELML, D8R363_SELML, D8R3F9_SELML, D8RB69_SELML, D8RMQ8_SELML, D8RTC9_SELML, D8RTX7_SELML, D8RVI0_SELML, D8RYG7_SELML, D8S281_SELML, D8SI48_SELML, D8SLT7_SELML, D8SQS0_SELML, D8TC86_SELML -> L-ascorbic acid binding, and Beta-glucanase activity
D8QY89_SELML, D8R363_SELML, D8R3F9_SELML, D8RB69_SELML, D8RMQ8_SELML, D8RTC9_SELML, D8RTX7_SELML, D8RYG7_SELML, D8S281_SELML, D8SLT7_SELML, D8TC86_SELML -> Phytanoyl-CoA dioxygenase-like, and Beta-glucanase activity
D8QY89_SELML, D8R363_SELML, D8RB69_SELML, D8RTX7_SELML, D8RYG7_SELML -> Phytanoyl-CoA dioxygenase-like
D8RLN6_SELML, D8RN69_SELML, D8RWR9_SELML, D8RWS0_SELML, D8S0H5_SELML, D8SB66_SELML, D8SX54_SELML, D8T6T8_SELML, D8TCE5_SELML, D8TD61_SELML, D8TD63_SELML -> MnmG, N-terminal domain, and Ferrous iron transport protein B
D8RLN6_SELML, D8RWR9_SELML, D8RWS0_SELML, D8S0H5_SELML, D8T6T8_SELML -> MnmG, N-terminal domain, and MnmE, helical domain
D8QN60_SELML, D8QN62_SELML, D8QQH2_SELML, D8QT04_SELML, D8QT05_SELML, D8R278_SELML, D8R279_SELML, D8R8G7_SELML, D8RYS2_SELML, D8S7H0_SELML, D8S903_SELML, D8SF54_SELML, D8SF88_SELML, D8T9Q7_SELML, D8TFJ0_SELML -> Glycosyl hydrolase family 1
D8QN60_SELML, D8QN62_SELML, D8QT05_SELML, D8RYS2_SELML, D8S7H0_SELML, D8S903_SELML, D8SF54_SELML, D8SF88_SELML, D8T9Q7_SELML, D8TFJ0_SELML -> Glycosyl hydrolase family 1
D8QN60_SELML, D8QN62_SELML, D8RYS2_SELML, D8S903_SELML, D8SF88_SELML -> Glycosyl hydrolase family 1
D8R4J0_SELML, D8R4J1_SELML, D8RFF6_SELML, D8RK59_SELML, D8RKH4_SELML, D8RKH9_SELML, D8RKJ1_SELML, D8RW07_SELML, D8RW11_SELML, D8RW19_SELML, D8RW33_SELML, D8RW37_SELML, D8RW38_SELML, D8RW40_SELML, D8RW43_SELML, D8RW94_SELML, D8S9E9_SELML, D8SDL3_SELML, CCD1A-2, CCD1B-2, D8T3M8_SELML, D8T6B2_SELML, D8TA89_SELML, D8TBY8_SELML, D8TBZ0_SELML, D8TCX7_SELML, D8TCY0_SELML, D8TCY4_SELML, D8TCY6_SELML, D8TDY1_SELML, D8TDY4_SELML, D8TDY8_SELML, D8TFK7_SELML -> Fucosidase activity
D8R4J0_SELML, D8R4J1_SELML, D8RFF6_SELML, D8RK59_SELML, D8RKJ1_SELML, D8RW11_SELML, D8S9E9_SELML, D8SDL3_SELML, CCD1A-2, CCD1B-2, D8T3M8_SELML, D8TBY8_SELML, D8TCX7_SELML, D8TDY4_SELML, D8TDY8_SELML, D8TFK7_SELML -> Alpha-L-fucosidase, and Domain of unknown function DUF5077
D8RFF6_SELML, D8RKJ1_SELML, D8SDL3_SELML, CCD1A-2, CCD1B-2 -> Alpha-L-fucosidase, and Carotenoid catabolic process
